# Riboflavin metabolism - Cryptotermes secundus (drywood termite)
KEGG pathway csec00740
Organism: Cryptotermes secundus (drywood termite) (Eukaryotes > Animals > Insects > other Insecta)
The steps and any description are KEGG's general ones. This genome's genes are matched to them by orthology.
Class: Metabolism > Metabolism of cofactors and vitamins

[Reactions]
Riboflavin => FMN. ATP + Riboflavin <=> ADP + FMN (R00549, EC 2.7.1.26). Catalysed by riboflavin kinase: Rfk (111873796).
FMN => FAD. ATP + FMN <=> Diphosphate + FAD (R00161, EC 2.7.7.2). Catalysed by FAD synthetase: 111869098, 111870589.
FMN => Riboflavin. FMN + H2O <=> Riboflavin + Orthophosphate (R00548, EC 3.1.3.2). Catalysed by low molecular weight phosphotyrosine protein phosphatase: 111870765; lysosomal acid phosphatase: Acph-1 (111868900).
Riboflavin => Reduced riboflavin. Reduced riboflavin + NADP+ <=> Riboflavin + NADPH + H+ (R05707, EC 1.5.1.30). Catalysed by biliverdin reductase / flavin reductase: 111868350.
FAD => FADH2. FAD + NADPH + H+ <=> FADH2 + NADP+ (R09520, EC 1.5.1.30). Catalysed by biliverdin reductase / flavin reductase: 111868350.
